glycine cleavage

Organism: Oryza rufipogon
Source: OrufipogonCyc enzyme list, placed on PMN pathways by enzyme name (computationally predicted pathway/genome database)

Identifier: GLYCLEAV-PWY
Synonyms: glycine cleavage system; glycine decarboxylase complex; gcv system; glycine cleavage complex
Pathway class: Glycine Degradation
Evidence in the reference record: experimental

Summary (from the reference record of this pathway):
General Background 2-oxo acid dehydrogenase complexes convert 2-oxo acids to the corresponding acyl-CoA derivatives and produce NADH and CO2 in an irreversible reaction. Five members of this family are known at present, including the pyruvate dehydrogenase complex (PDHC), the 2-oxoglutarate dehydrogenase complex (OGDHC), the branched-chain α-keto acid dehydrogenase complex (BCDHC), the glycine cleavage complex (GDHC - this pathway), and the acetoin dehydrogenase complex (ADHC). They all function at strategic points in (usually aerobic) catabolic pathways and are subject to stringent control [PMID 9655933]. With the exception of GDHC, the 2-oxo acid dehydrogenase complexes share a common structure. They consist of three main components, namely a 2-oxo acid dehydrogenase (E1), a dihydrolipoamide acyltransferase (E2), and dihydrolipoamide dehydrogenase (E3). In Gram-positive bacteria and mitochondria, the E1 component is a heterodimer composed of two subunits, while in Gram-negative bacteria it is made of a single type of subunit. In all cases described so far, many copies of each subunit assemble to form the full complex. For example, the Escherichia coli K-12 pyruvate dehydrogenase comprises 24, 24, and 12 units of the E1, E2, and E3 components, respectively. The core of the complex is made of either 24 (Gram-negative bacteria) or 60 (mitochondria) E2 units, which contain the lipoyl active site in the form of lipoyllysine, as well as binding sites for the other two subunits. E1, which contains a thiamine diphosphate cofactor, catalyzes the binding of the 2-oxo acid to the lipoyl group of E2, which then transfers an acyl group (the nature of the acyl group depends on the particular enzyme) to coenzyme A, forming an acyl-CoA. During this transfer, the lipoyl group is reduced to dihydrolipoyl. E3 then transfers the protons to NAD, forming NADH and restoring the dihydrolipoyllysine group back to lipoyllysine. Cryoelectron microscopy of PDHC from Geobacillus stearothermophilus [PMID 12411477] and ox kidney [PMID 11752427] has revealed that the E2 inner core is surrounded by an outer shell of E1 and E3 components, with the lipoyl domains confined to the annular space between them where they must make successive journeys between the three types of active sites (E1-E3), which are physically far apart [PMID 12795594]. About This Pathway In eukaryotes the mitochondrial glycine cleavage complex (glycine decarboxylase complex) is a loosely-associated multienzyme complex that catalyzes the oxidative cleavage of glycine to carbon dioxide, ammonia, and a methylene group, in a multistep reaction (in [PMID 15791207]). The methylene group, carried by 5,10-methylenetetrahydropteroyl mono-L-glutamate, enters cellular one-carbon metabolism. In mammals, it is the primary pathway for glycine catabolism [PMID 6402507]. The glycine cleavage complex is composed of four different proteins: the P-protein (EC 1.4.4.2, glycine dehydrogenase (aminomethyl-transferring)); the T-protein (EC 2.1.2.10, aminomethyltransferase); the L-protein (EC 1.8.1.4, dihydrolipoyl dehydrogenase); and the H-protein (lipoyl-carrier protein, a non-enzyme that contains a lipoyl group that interacts successively with the three other components of the complex during the enzymatic reactions. The L-protein (also known as the E3 component) also participates in the pyruvate decarboxylation to acetyl CoA, the 2-oxoglutarate decarboxylation to succinyl-CoA, and the 2-oxoisovalerate decarboxylation to isobutanoyl-CoA multienzyme systems. In plants, this complex is known as the glycine decarboxylase complex and functions in photorespiration. Its components from the mitochondria of Pisum sativum (pea) leaf have been extensively studied [PMID 3080433] and reviewed in [PMID 11286922]. In vertebrates, the components of the glycine cleavage complex from Gallus gallus (chicken) have been well studied [PMID 1993704, 1526969, 1993703]. The glycine cleavage complex is also present in bacteria as shown here for the Escherichia coli glycine cleavage system [PMID 11495998]. In addition, components of the glycine cleavage complex have been characterized in archaea including the T-protein from Pyrococcus horikoshii [PMID 15272174] and the L-protein from halophilic archaebacteria [PMID 6426463, 8655478] (although the role of the L-protein in glycine metabolism in halophiles is unclear [PMID 8655478]). In yeast, studies have been done on the regulation of genes encoding components of the glycine cleavage complex [PMID 12702322]. In humans, non-ketotic hyperglycinemia results from deficiency-causing mutations in the genes encoding P-protein, or T-protein. This autosomal recessively inherited disorder results in accumulation of large amounts of glycine in body fluids such as plasma and cerebrospinal fluid, causing severe neurological symptoms [PMID 16450403] and in [PMID 16051266]. Mutations in gene DLD that encodes L-protein can result in lipoamide dehydrogenase deficiency, a disease with multiple physiological symptoms and significant morbidity [PMID 9934985]. Crystal structures of the components of the glycine cleavage complex have been determined from plant, animal, and bacterial sources. References include: P-protein [PMID 15791207], T-protein [PMID 15272174, 16051266], L-protein [PMID 10806386], and H-protein [PMID 10806386]. The reactions of the glycine cleavage complex are reversible, and also provide a route for glycine biosynthesis (see MetaCyc pathway glycine biosynthesis II).

Reactions in order:
1. glycine + a [glycine-cleavage complex H protein] N6-[(R)-lipoyl]-L-lysine + H+ <=> a [glycine-cleavage complex H protein] N6-aminomethyldihydrolipoyl-L-lysine + CO2 (EC 1.4.4.2; GCVP-RXN)
   enzyme: glycine decarboxylase, encoded by ORUFI06G22330, ORUFI06G25900, ORUFI01G31580, ORUFI02G05430, ORUFI02G05480
   follows step 3
2. a [glycine-cleavage complex H protein] N6-aminomethyldihydrolipoyl-L-lysine + a tetrahydrofolate <=> a [glycine-cleavage complex H protein] N6-dihydrolipoyl-L-lysine + a 5,10-methylenetetrahydrofolate + ammonium (EC 2.1.2.10; GCVT-RXN)
   enzyme: aminomethyltransferase, encoded by ORUFI06G25900, ORUFI04G27520, ORUFI02G05430, ORUFI02G05480
3. a [glycine-cleavage complex H protein] N6-dihydrolipoyl-L-lysine + NAD+ <=> a [glycine-cleavage complex H protein] N6-[(R)-lipoyl]-L-lysine + NADH + H+ (EC 1.8.1.4; RXN-8629)
   enzyme: H-Gcv-protein-(dihydrolipoyl)lysine:NAD+ oxidoreductase, encoded by ORUFI06G25900, ORUFI02G05430, ORUFI02G05480

Genes (6): ORUFI06G22330, ORUFI06G25900, ORUFI01G31580, ORUFI02G05430, ORUFI02G05480, ORUFI04G27520
